L-valine degradation in Roseobacter litoralis Och 149

Class: Amino-acid degradation. Proteins placed by automatic annotation (unreviewed entries).

Member: 3-hydroxyisobutyrate dehydrogenase (EC 1.1.1.31). Genes: RLO149_c014390 (F7ZF05)
  3-hydroxy-2-methylpropanoate + NAD(+) = 2-methyl-3-oxopropanoate + NADH + H(+) [RHEA:17681]
